# RNA biosynthesis > RNA polymerase II-dependent transcription

Organism: Citrus clementina
Source: MapMan bin assignment (PLAZA 5.0)

RNA biosynthesis > RNA polymerase II-dependent transcription > RNA polymerase-II assembly and nuclear import (4):
LOC18039851, Ciclev10003914m.g, LOC18043378, LOC18031472

RNA biosynthesis > RNA polymerase II-dependent transcription > RNA polymerase-II phosphorylation/dephosphorylation (9):
LOC18031540, LOC18033104, LOC18037002, LOC18038460, LOC18041521, LOC18043230, LOC18051898, LOC18053242, LOC18053538

RNA biosynthesis > RNA polymerase II-dependent transcription > transcription initiation (27):
LOC18054723, LOC18041862, LOC18053680, LOC18050137, LOC18050050, LOC18041440, LOC18046484, LOC18045720, LOC18032295, LOC18032930, LOC18045633, LOC18050589, LOC18037944, LOC18042336, LOC18055861, LOC18040484, LOC18046183, LOC18053862, LOC18056134, LOC18045821, LOC18051045, LOC18048875, LOC18041556, LOC18047506, LOC18041360,
LOC18044185, LOC18034243

RNA biosynthesis > RNA polymerase II-dependent transcription > transcription co-activation (77):
LOC18046912 LOC18041857 LOC18054949 Ciclev10004140m.g LOC18039852 LOC18041231 LOC18053541 LOC18036246 LOC18048761 LOC18045393 LOC18032271 LOC18035155 LOC18033160 LOC18053744 LOC18035922 LOC18051206 LOC18053960 LOC18034224 LOC18051453 LOC18047474 LOC18048410 LOC18053287 LOC18043332 LOC18053007 LOC18048876
LOC18052671 LOC18039502 LOC18051308 LOC18049373 LOC18039043 LOC18043233 LOC18044492 LOC18034754 LOC18052312 LOC18053878 LOC18042145 LOC18054264 LOC18036319 LOC18037829 LOC18055679 LOC18050072 LOC18034344 LOC18051891 LOC18051879 LOC18036940 LOC18036622 LOC18050545 LOC18051036 LOC18038561 LOC18049213
LOC18038218 LOC18055799 LOC18045614 LOC18036776 LOC18036452 LOC18039002 LOC18036353 LOC18036836 LOC18045376 LOC18034218 LOC18050626 LOC18045488 LOC18038099 LOC18047021 LOC18039543 LOC18039525 LOC18049176 LOC18051415 LOC18056079 LOC18052046 LOC18037605 LOC18039918 LOC18044565 LOC18050067 LOC18037620
LOC18051315 LOC18040943

RNA biosynthesis > RNA polymerase II-dependent transcription > transcription elongation (20):
- Ciclev10013566m.g
- LOC18032282 (protein CDC73 homolog)
- LOC18034857 (transcriptional elongation regulator MINIYO)
- LOC18034987 (protein RTF1 homolog)
- LOC18035970 (protein PAF1 homolog)
- LOC18038709 (transcription elongation factor TFIIS)
- LOC18038965 (elongator complex protein 5)
- LOC18042759 (protein IWS1 homolog 1)
- LOC18043019 (putative transcription elongation factor SPT5 homolog 1)
- LOC18044743 (elongator complex protein 6)
- LOC18045072 (protein KTI12 homolog)
- LOC18045289 (elongator complex protein 1)
- LOC18047727 (elongator complex protein 3)
- LOC18049197 (protein LEO1 homolog)
- LOC18050675 (transcription elongation factor SPT4 homolog 2)
- LOC18053119 (elongator complex protein 2)
- LOC18053763 (WD repeat-containing protein VIP3)
- LOC18053771 (protein CTR9 homolog)
- LOC18053883 (elongator complex protein 4)
- LOC18053887 (elongator complex protein 4)

RNA biosynthesis > RNA polymerase II-dependent transcription > transcription termination (10):
- Ciclev10006835m.g
- Ciclev10026994m.g
- Ciclev10030104m.g
- LOC18035683 (uncharacterized protein At2g34160)
- LOC18039810 (uncharacterized LOC18039810)
- LOC18045707 (uncharacterized LOC18045707)
- LOC18045729 (uncharacterized LOC18045729)
- LOC18046608 (rho-N domain-containing protein 1, chloroplastic)
- LOC18054788 (uncharacterized protein At2g34160)
- LOC18055176 (uncharacterized protein At2g34160)

RNA biosynthesis > RNA polymerase II-dependent transcription > upstream transcription pausing (1):
- LOC18055304 (death-inducer obliterator 1)

Identifier: 15.3
Parent bin: RNA biosynthesis
Child terms with annotated genes: RNA biosynthesis > RNA polymerase II-dependent transcription > RNA polymerase-II assembly and nuclear import (4); RNA biosynthesis > RNA polymerase II-dependent transcription > RNA polymerase-II phosphorylation/dephosphorylation (9); RNA biosynthesis > RNA polymerase II-dependent transcription > transcription initiation (27); RNA biosynthesis > RNA polymerase II-dependent transcription > transcription co-activation (77); RNA biosynthesis > RNA polymerase II-dependent transcription > transcription elongation (20); RNA biosynthesis > RNA polymerase II-dependent transcription > transcription termination (10); RNA biosynthesis > RNA polymerase II-dependent transcription > upstream transcription pausing (1)
